Pathway: Mismatch repair - Apaloderma vittatum (bar-tailed trogon)
KEGG pathway avit03430
Organism: Apaloderma vittatum (bar-tailed trogon) (Eukaryotes > Animals > Birds > other Telluraves)
Derived from the reference map by orthology, which does not show that the pathway is active here.
Only part of this genome's gene assignments is listed here.
Class: Genetic Information Processing > Replication and repair

[Genes]
SSBP1 (104278671): single-strand DNA-binding protein [K03111]
POLD3 (104267045): LOW QUALITY PROTEIN: DNA polymerase delta subunit 3 [K03504]
PCNA (104272900): proliferating cell nuclear antigen [K04802]
RPA1 (104277740): replication protein A 70 kDa DNA-binding subunit [K07466]
MLH1 (104281472): DNA mismatch repair protein MLH1 [K08734]
MSH2 (104267731): DNA mismatch repair protein MSH2 [K08735]
MSH6 (104275665): DNA mismatch repair protein MSH6 [K08737]
MLH3 (104268042): DNA mismatch repair protein MLH3 [K08739]
RPA2 (104279755): replication factor A2 [K10739]
RPA3 (104268576): replication factor A3 [K10740]
EXO1 (104267072): exonuclease 1 [K10746; EC 3.1.-.-]
RFC1 (104276909): replication factor C subunit 1 [K10754]
RFC4 (104268209): replication factor C subunit 2/4 [K10755]
RFC2 (104279770): replication factor C subunit 2/4 [K10755]
RFC5 (104272418): replication factor C subunit 3/5 [K10756]
RFC3 (104277234): replication factor C subunit 3/5 [K10756]
104267948: DNA mismatch repair protein PMS2 [K10858]
